# Coenzyme metabolism > chlorophyll metabolism > chlorophyll catabolism > PAO-phyllobilin pathway > pheophorbide a oxygenase (PAO)

Organism: Beta vulgaris subsp. vulgaris
Source: MapMan bin assignment (MapMan store resource 534)

Genes assigned to this bin (1):
- bv9_206230_eusy

Identifier: 7.13.2.5.3
Parent bin: Coenzyme metabolism > chlorophyll metabolism > chlorophyll catabolism > PAO-phyllobilin pathway
